A KEGG organism pathway
Organism: Desulfosarcina ovata subsp. sediminis (Prokaryotes > Bacteria > Thermodesulfobacteriota > Desulfosarcina)
Projected from a reference pathway through KEGG orthologs, so not all of it need apply to this organism.

Reaction sequence 1:
Step 1: Pyruvate => (S)-2-Acetolactate. (S)-2-Acetolactate + CO2 <=> 2 Pyruvate (R00226, EC 2.2.1.6). Catalysed by acetolactate synthase I/II/III large subunit: ilvB-2 (DSCO28_06910), DSCO28_26060; acetolactate synthase I/III small subunit: ilvH_1 (DSCO28_06900), ilvH_2 (DSCO28_09430).
Step 2: (S)-2-Acetolactate <=> 3-Hydroxy-3-methyl-2-oxobutanoic acid (R05071, EC 1.1.1.86). Catalysed by ketol-acid reductoisomerase: DSCO28_06890.
Step 3: 3-Hydroxy-3-methyl-2-oxobutanoic acid <=> (R)-2,3-Dihydroxy-3-methylbutanoate. (R)-2,3-Dihydroxy-3-methylbutanoate + NADP+ <=> 3-Hydroxy-3-methyl-2-oxobutanoic acid + NADPH + H+ (R04440, EC 1.1.1.86). Catalysed by ketol-acid reductoisomerase: DSCO28_06890.
* Alternative to steps 2-3: (S)-2-Acetolactate => (R)-2,3-Dihydroxy-3-methylbutanoate. (R)-2,3-Dihydroxy-3-methylbutanoate + NADP+ <=> (S)-2-Acetolactate + NADPH + H+ (R04439, EC 1.1.1.86). Catalysed by ketol-acid reductoisomerase: DSCO28_06890.
Step 4: (R)-2,3-Dihydroxy-3-methylbutanoate => 3-Methyl-2-oxobutanoic acid. (R)-2,3-Dihydroxy-3-methylbutanoate <=> 3-Methyl-2-oxobutanoic acid + H2O (R04441, EC 4.2.1.9). Catalysed by dihydroxy-acid dehydratase: ilvD (DSCO28_06920).
Step 5: 3-Methyl-2-oxobutanoic acid => L-Valine. L-Valine + 2-Oxoglutarate <=> 3-Methyl-2-oxobutanoic acid + L-Glutamate (R01214, EC 2.6.1.42). Catalysed by branched-chain amino acid aminotransferase: ilvE (DSCO28_25720), ilvK (DSCO28_39760).
Step 6: New starting compound: 2-Oxobutanoate => (S)-2-Aceto-2-hydroxybutanoate. Pyruvate + 2-Oxobutanoate <=> (S)-2-Aceto-2-hydroxybutanoate + CO2 (R08648, EC 2.2.1.6). Catalysed by acetolactate synthase I/II/III large subunit: ilvB-2, DSCO28_26060; acetolactate synthase I/III small subunit: ilvH_1, ilvH_2.
Step 7: (S)-2-Aceto-2-hydroxybutanoate <=> (R)-3-Hydroxy-3-methyl-2-oxopentanoate (R05069, EC 1.1.1.86). Catalysed by ketol-acid reductoisomerase: DSCO28_06890.
Step 8: (R)-3-Hydroxy-3-methyl-2-oxopentanoate <=> (R)-2,3-Dihydroxy-3-methylpentanoate. (R)-2,3-Dihydroxy-3-methylpentanoate + NADP+ <=> (R)-3-Hydroxy-3-methyl-2-oxopentanoate + NADPH + H+ (R05068, EC 1.1.1.86). Catalysed by ketol-acid reductoisomerase: DSCO28_06890.
Step 9: (R)-2,3-Dihydroxy-3-methylpentanoate => (S)-3-Methyl-2-oxopentanoic acid. (R)-2,3-Dihydroxy-3-methylpentanoate <=> (S)-3-Methyl-2-oxopentanoic acid + H2O (R05070, EC 4.2.1.9). Catalysed by dihydroxy-acid dehydratase: ilvD.
Step 10: (S)-3-Methyl-2-oxopentanoic acid => L-Isoleucine. L-Isoleucine + 2-Oxoglutarate <=> (S)-3-Methyl-2-oxopentanoic acid + L-Glutamate (R02199, EC 2.6.1.42). Catalysed by branched-chain amino acid aminotransferase: ilvE, ilvK.

Reaction sequence 2:
Step 1: 3-Methyl-2-oxobutanoic acid + Acetyl-CoA => alpha-Isopropylmalate. alpha-Isopropylmalate + CoA <=> Acetyl-CoA + 3-Methyl-2-oxobutanoic acid + H2O (R01213, EC 2.3.3.13). Catalysed by 2-isopropylmalate synthase: leuA (DSCO28_06870), DSCO28_06880.
Step 2: alpha-Isopropylmalate <=> (2R,3S)-3-Isopropylmalate. alpha-Isopropylmalate <=> 2-Isopropylmaleate + H2O (R03968, EC 4.2.1.33). Catalysed by 3-isopropylmalate/(R)-2-methylmalate dehydratase large subunit: leuC (DSCO28_11090); 3-isopropylmalate/(R)-2-methylmalate dehydratase small subunit: leuD (DSCO28_11100). Then: (2R,3S)-3-Isopropylmalate <=> 2-Isopropylmaleate + H2O (R04001, EC 4.2.1.33). Catalysed by 3-isopropylmalate/(R)-2-methylmalate dehydratase large subunit: leuC; 3-isopropylmalate/(R)-2-methylmalate dehydratase small subunit: leuD.
Step 3: (2R,3S)-3-Isopropylmalate => 4-Methyl-2-oxopentanoate. (2R,3S)-3-Isopropylmalate + NAD+ <=> (2S)-2-Isopropyl-3-oxosuccinate + NADH + H+ (R04426, EC 1.1.1.85). Catalysed by 3-isopropylmalate dehydrogenase: DSCO28_57870, leuB (DSCO28_69390). Then: 4-Methyl-2-oxopentanoate + CO2 <=> (2S)-2-Isopropyl-3-oxosuccinate (R01652). Non-enzymatic.

Reaction sequence 3 (genes listed for only part of it):
Step 1: Pyruvate => (R)-2-Methylmalate. Reaction R07399. No gene is listed for this step.
Step 2: (R)-2-Methylmalate => 2-Methylmaleate. (R)-2-Methylmalate <=> 2-Methylmaleate + H2O (R03896, EC 4.2.1.35). Catalysed by 3-isopropylmalate/(R)-2-methylmalate dehydratase large subunit: leuC; 3-isopropylmalate/(R)-2-methylmalate dehydratase small subunit: leuD.
Step 3: 2-Methylmaleate => D-erythro-3-Methylmalate. 2-Methylmaleate + H2O <=> D-erythro-3-Methylmalate (R03898, EC 4.2.1.35). Catalysed by 3-isopropylmalate/(R)-2-methylmalate dehydratase large subunit: leuC; 3-isopropylmalate/(R)-2-methylmalate dehydratase small subunit: leuD.
Step 4: D-erythro-3-Methylmalate => 2-Oxobutanoate. 2-Oxobutanoate + CO2 + NADH + H+ <=> D-erythro-3-Methylmalate + NAD+ (R00994, EC 1.1.1.85). Catalysed by 3-isopropylmalate dehydrogenase: DSCO28_57870, leuB.

Further reactions:
* L-Leucine <=> 4-Methyl-2-oxopentanoate. L-Leucine + 2-Oxoglutarate <=> 4-Methyl-2-oxopentanoate + L-Glutamate (R01090, EC 2.6.1.42). Catalysed by branched-chain amino acid aminotransferase: ilvE, ilvK.

This pathway is Valine, leucine and isoleucine biosynthesis - Desulfosarcina ovata subsp. sediminis.
KEGG pathway dov00290
Class: Metabolism > Amino acid metabolism

Modules complete in this genome:
* Valine/isoleucine biosynthesis, pyruvate => valine / 2-oxobutanoate => isoleucine (M00019)
* Leucine biosynthesis, 2-oxoisovalerate => 2-oxoisocaproate (M00432)
